Lelliottia_amnigena_S28_bc28_testmultiplegenomes (TheMEMOLab/SalmonMicrobialGenomeAtlas_SMGA): Riboflavin metabolism
Organism: Lelliottia amnigena
10 reactions and 9 genes.
The model file names no subsystems; reactions are grouped by the subsystem or pathway that their identifiers have in BiGG, VMH, KEGG or MetaCyc, so a group may be only a fragment of its pathway.

1. GTP 7 8 8 9 dihydrolase diphosphate forming (R_rxn00300), EC 3.5.4.25
   3 H2O + GTP → 3 H+ + Diphosphate + Formate + 2 5 Diamino 6 hydroxy 4 5 phosphoribosylamino pyrimidine  (cytosol)
   Genes: Lelliottia_amnigena_S28_bc28__testmultiplegenomes.RAST.CDS.4524

2. 2 5 Diamino 6 hydroxy 4 5 phosphoribosylamino pyrimidine 2 aminohydrolase (R_rxn02475), EC 3.5.4.26
   H2O + H+ + 2 5 Diamino 6 hydroxy 4 5 phosphoribosylamino pyrimidine → Ammonium + 5-Amino-6-(5'-phosphoribosylamino)uracil  (cytosol)
   Genes: Lelliottia_amnigena_S28_bc28__testmultiplegenomes.RAST.CDS.1357

3. 5 amino 6 5 phosphoribitylaminouracil NADP plus 1 oxidoreductase (R_rxn02474), EC 1.1.1.193
   NADP+ + 5-Amino-6-(5'-phosphoribitylamino)uracil ⇌ H+ + NADPH + 5-Amino-6-(5'-phosphoribosylamino)uracil  (cytosol)
   Genes: Lelliottia_amnigena_S28_bc28__testmultiplegenomes.RAST.CDS.1357

4. D ribulose 5 phosphate formate lyase L 3 4 dihydroxybutan 2 one 4 phosphate forming (R_rxn05040), EC 4.1.99.12
   D-Ribulose 5-phosphate → H+ + Formate + 3,4-dihydroxy-2-butanone 4-phosphate  (cytosol)
   Genes: Lelliottia_amnigena_S28_bc28__testmultiplegenomes.RAST.CDS.3046

5. 5 amino 6 D ribitylaminouracil butanedionetransferase (R_rxn03080), EC 2.5.1.78
   4-(1-D-Ribitylamino)-5-aminouracil + 3,4-dihydroxy-2-butanone 4-phosphate → 2 H2O + H+ + Phosphate + 6,7-Dimethyl-8-(1-D-ribityl)lumazine  (cytosol)
   Genes: Lelliottia_amnigena_S28_bc28__testmultiplegenomes.RAST.CDS.1356

6. 6 7 Dimethyl 8 1 D ribityllumazine 6 7 dimethyl 8 1 D ribityllumazine 2 3 butanediyltransferase (R_rxn00048), EC 2.5.1.9
   H+ + 2 6,7-Dimethyl-8-(1-D-ribityl)lumazine → Riboflavin + 4-(1-D-Ribitylamino)-5-aminouracil  (cytosol)
   Genes: Lelliottia_amnigena_S28_bc28__testmultiplegenomes.RAST.CDS.393 or Lelliottia_amnigena_S28_bc28__testmultiplegenomes.RAST.CDS.392

7. ATP riboflavin 5 phosphotransferase (R_rxn00392), EC 2.7.1.26
   ATP + Riboflavin ⇌ H+ + ADP + FMN  (cytosol)
   Genes: Lelliottia_amnigena_S28_bc28__testmultiplegenomes.RAST.CDS.1637

8. ATP FMN adenylyltransferase (R_rxn00122), EC 2.7.7.2
   ATP + FMN → Diphosphate + FAD  (cytosol)
   Genes: Lelliottia_amnigena_S28_bc28__testmultiplegenomes.RAST.CDS.1637

9. 2 5 diamino 6 ribitylamino 43H pyrimidinone 5 phosphate deaminase (R_rxn10506), EC 3.5.4.-
   H2O + H+ + 2,5-diamino-6-ribitylamino-4(3H)-pyrimidinone 5'-phosphate → Ammonium + 5-Amino-6-(5'-phosphoribitylamino)uracil  (cytosol)
   Genes: Lelliottia_amnigena_S28_bc28__testmultiplegenomes.RAST.CDS.1357

10. R07280 (R_rxn05039), EC 3.1.3.-, 3.1.3.104
   H2O + 5-Amino-6-(5'-phosphoribitylamino)uracil → Phosphate + 4-(1-D-Ribitylamino)-5-aminouracil  (cytosol)
   Genes: Lelliottia_amnigena_S28_bc28__testmultiplegenomes.RAST.CDS.2501 or Lelliottia_amnigena_S28_bc28__testmultiplegenomes.RAST.CDS.890